Organism: Gulosibacter macacae. Proteins placed by automatic annotation (unreviewed entries).

Sub-pathway: UDP-N-acetyl-alpha-D-glucosamine from N-acetyl-alpha-D-glucosamine 1-phosphate
Step 1 of 1: UDP-N-acetylglucosamine diphosphorylase (EC 2.7.7.23); glucosamine-1-phosphate N-acetyltransferase (EC 2.3.1.157). Genes: glmU (EG850_08535, A0A3P3VUA0)
  N-acetyl-alpha-D-glucosamine 1-phosphate + UTP + H(+) = UDP-N-acetyl-alpha-D-glucosamine + diphosphate [RHEA:13509]
  alpha-D-glucosamine 1-phosphate + acetyl-CoA = N-acetyl-alpha-D-glucosamine 1-phosphate + CoA + H(+) [RHEA:13725]

Pathway: UDP-N-acetyl-alpha-D-glucosamine biosynthesis (nucleotide-sugar biosynthesis) in Gulosibacter macacae.
